Organism: Saccharomyces cerevisiae S288C

Components:
- GAR1 (H/ACA ribonucleoprotein complex subunit GAR1, UniProt P28007)
- NHP2 (H/ACA ribonucleoprotein complex subunit NHP2, UniProt P32495)
- CBF5 (H/ACA ribonucleoprotein complex subunit CBF5, UniProt P33322)
- YGR283C (Putative methyltransferase YGR283C, UniProt P53336)
- YMR310C (Putative methyltransferase YMR310C, UniProt Q04867)
- HRP1 (Nuclear polyadenylated RNA-binding protein 4, UniProt Q99383)

Evidence: machine learning method evidence used in automatic assertion (ECO:0008004)

Complex: Predicted complex CBF5-GAR1-HRP1-NHP2 and others
Complex Portal accession: CPX-27971